RNA biosynthesis > DNA-dependent RNA polymerase (Pol) complexes > Pol I-V shared regulatory components
Phyllostachys edulis, MapMan bin assignment (PLAZA 5.0)

Identifier: 15.1.6
Parent bin: RNA biosynthesis > DNA-dependent RNA polymerase (Pol) complexes
Child terms with annotated genes: RNA biosynthesis > DNA-dependent RNA polymerase (Pol) complexes > Pol I-V shared regulatory components > subunit 3 (1); RNA biosynthesis > DNA-dependent RNA polymerase (Pol) complexes > Pol I-V shared regulatory components > subunit 4 (3); RNA biosynthesis > DNA-dependent RNA polymerase (Pol) complexes > Pol I-V shared regulatory components > subunit 5 (6); RNA biosynthesis > DNA-dependent RNA polymerase (Pol) complexes > Pol I-V shared regulatory components > subunit 6 (3); RNA biosynthesis > DNA-dependent RNA polymerase (Pol) complexes > Pol I-V shared regulatory components > subunit 7 (6); RNA biosynthesis > DNA-dependent RNA polymerase (Pol) complexes > Pol I-V shared regulatory components > subunit 8 (3); RNA biosynthesis > DNA-dependent RNA polymerase (Pol) complexes > Pol I-V shared regulatory components > subunit 9 (8); RNA biosynthesis > DNA-dependent RNA polymerase (Pol) complexes > Pol I-V shared regulatory components > subunit 10 (3); RNA biosynthesis > DNA-dependent RNA polymerase (Pol) complexes > Pol I-V shared regulatory components > subunit 11 (4)

RNA biosynthesis > DNA-dependent RNA polymerase (Pol) complexes > Pol I-V shared regulatory components > subunit 3 (1):
PH02Gene14396

RNA biosynthesis > DNA-dependent RNA polymerase (Pol) complexes > Pol I-V shared regulatory components > subunit 4 (3):
- PH02Gene05645
- PH02Gene08157
- PH02Gene16429

RNA biosynthesis > DNA-dependent RNA polymerase (Pol) complexes > Pol I-V shared regulatory components > subunit 5 (6):
PH02Gene04528, PH02Gene09854, PH02Gene11337, PH02Gene32034, PH02Gene43945, PH02Gene49694

RNA biosynthesis > DNA-dependent RNA polymerase (Pol) complexes > Pol I-V shared regulatory components > subunit 6 (3):
PH02Gene15004, PH02Gene45979, PH02Gene47355

RNA biosynthesis > DNA-dependent RNA polymerase (Pol) complexes > Pol I-V shared regulatory components > subunit 7 (6):
PH02Gene29269, PH02Gene48861, PH02Gene45878, PH02Gene30088, PH02Gene30091, PH02Gene25319

RNA biosynthesis > DNA-dependent RNA polymerase (Pol) complexes > Pol I-V shared regulatory components > subunit 8 (3):
PH02Gene03178, PH02Gene03175, PH02Gene08366

RNA biosynthesis > DNA-dependent RNA polymerase (Pol) complexes > Pol I-V shared regulatory components > subunit 9 (8):
- PH02Gene07385
- PH02Gene10592
- PH02Gene12383
- PH02Gene16730
- PH02Gene16731
- PH02Gene29572
- PH02Gene35606
- PH02Gene47470

RNA biosynthesis > DNA-dependent RNA polymerase (Pol) complexes > Pol I-V shared regulatory components > subunit 10 (3):
- PH02Gene20736
- PH02Gene32539
- PH02Gene49278

RNA biosynthesis > DNA-dependent RNA polymerase (Pol) complexes > Pol I-V shared regulatory components > subunit 11 (4):
PH02Gene27866, PH02Gene26189, PH02Gene33857, PH02Gene41565
